Adenosylcobalamin biosynthesis in Enterovibrio nigricans DSM 22720

Class: Cofactor biosynthesis. Proteins placed by automatic annotation (unreviewed entries).

Sub-pathway: adenosylcobalamin from cob(II)yrinate a,c-diamide
Step 2 of 7: corrinoid adenosyltransferase (EC 2.5.1.17). Genes: SAMN02745132_00817 (A0A1T4U5R0)
  2 cob(II)yrinate a,c diamide + reduced [electron-transfer flavoprotein] + 2 ATP = 2 adenosylcob(III)yrinate a,c-diamide + 2 triphosphate + oxidized [electron-transfer flavoprotein] + 3 H(+) [RHEA:11528]
  2 cob(II)alamin + reduced [electron-transfer flavoprotein] + 2 ATP = 2 adenosylcob(III)alamin + 2 triphosphate + oxidized [electron-transfer flavoprotein] + 3 H(+) [RHEA:28671]

Sub-pathway: precorrin-2 from uroporphyrinogen III
Step 1 of 1: uroporphyrinogen-III C-methyltransferase (EC 2.1.1.107); precorrin-2 dehydrogenase (EC 1.3.1.76); sirohydrochlorin ferrochelatase (EC 4.99.1.4). Genes: cysG (SAMN02745132_00538, A0A1T4U1S1)
  uroporphyrinogen III + 2 S-adenosyl-L-methionine = precorrin-2 + 2 S-adenosyl-L-homocysteine + H(+) [RHEA:32459]
  precorrin-2 + NAD(+) = sirohydrochlorin + NADH + 2 H(+) [RHEA:15613]
  siroheme + 2 H(+) = sirohydrochlorin + Fe(2+) [RHEA:24360]

Not placed at a step:
Other members. Genes: SAMN02745132_00129 (A0A1T4TTY3), cobQ (SAMN02745132_01456, A0A1T4UDA1)
